Organism: Manihot esculenta
Source: MapMan bin assignment (MapMan store resource 540)

Genes assigned to this bin (2):
- LOC110601711 (sodium/hydrogen exchanger 7)
- LOC110604744 (sodium/hydrogen exchanger 8)

MapMan bin: External stimuli response > salinity > SOS (Salt Overly Sensitive) signalling pathway > sodium:proton antiporter (SOS1)
Identifier: 26.6.1.2
Parent bin: External stimuli response > salinity > SOS (Salt Overly Sensitive) signalling pathway
